One subsystem of AGORA2 Roseburia intestinalis ERR2221171, a genome-scale metabolic model of Roseburia intestinalis ERR2221171, version 2.01: 8 reactions and 10 genes.

- L-alanine + glyoxylate → Glycine + Pyruvate in the cytosol. Alanine glyoxylate aminotransferase (irreversible) (EC 2.6.1.44), encoded by ERR2221171.contigs.RAST.CDS.789 and unknown gene.
- L-alanine ⇌ D-alanine in the cytosol. Alanine Racemase (EC 5.1.1.1), encoded by ERR2221171.contigs.RAST.CDS.2791.
- 2 D-alanine + ATP → ADP + D-Alanyl-D-alanine + proton + hydrogenphosphate in the cytosol. D-alanine--D-alanine ligase (EC 6.3.2.4), no gene assigned.
- L-aspartate + ATP + L-citrulline → AMP + N(omega)-(L-Arginino)succinate + proton + Diphosphate in the cytosol. Argininosuccinate Synthase (EC 6.3.4.5), encoded by ERR2221171.contigs.RAST.CDS.1285.
- N(omega)-(L-Arginino)succinate ⇌ L-arginine + Fumarate in the cytosol. Argininosuccinate Lyase (EC 4.3.2.1), encoded by ERR2221171.contigs.RAST.CDS.2059.
- L-aspartate + ATP + L-glutamine + Water → AMP + L-asparagine + L-glutamate + proton + Diphosphate in the cytosol. Asparagine Synthase (Glutamine-Hydrolysing) (EC 6.3.5.4), encoded by ERR2221171.contigs.RAST.CDS.3383 or ERR2221171.contigs.RAST.CDS.1268.
- 2-Oxoglutarate + L-aspartate ⇌ L-glutamate + Oxaloacetate in the cytosol. Aspartate Transaminase (EC 2.6.1.1), encoded by ERR2221171.contigs.RAST.CDS.476 or ERR2221171.contigs.RAST.CDS.3420 or ERR2221171.contigs.RAST.CDS.326.
- L-aspartate + ATP + Ammonium → AMP + L-asparagine + proton + Diphosphate in the cytosol. asparagine synthetase (EC 6.3.1.1), encoded by ERR2221171.contigs.RAST.CDS.1096.

Subsystem: Alanine and aspartate metabolism